Organism: Phyllostachys edulis
Source: MapMan bin assignment (PLAZA 5.0)

Component MED25 (4):
PH02Gene17169, PH02Gene20930, PH02Gene44341, PH02Gene48557

Component MED26 (8):
PH02Gene14437, PH02Gene16043, PH02Gene17940, PH02Gene35739, PH02Gene38070, PH02Gene41613, PH02Gene45422, PH02Gene49526

Component MED34 (1):
PH02Gene50518

MapMan bin: RNA biosynthesis > RNA polymerase II-dependent transcription > transcription co-activation > MEDIATOR complex > other components
Identifier: 15.3.4.4.5
Parent bin: RNA biosynthesis > RNA polymerase II-dependent transcription > transcription co-activation > MEDIATOR complex
Child terms with annotated genes: RNA biosynthesis > RNA polymerase II-dependent transcription > transcription co-activation > MEDIATOR complex > other components > component MED25 (4); RNA biosynthesis > RNA polymerase II-dependent transcription > transcription co-activation > MEDIATOR complex > other components > component MED26 (8); RNA biosynthesis > RNA polymerase II-dependent transcription > transcription co-activation > MEDIATOR complex > other components > component MED34 (1)
